Fructose and mannose metabolism in Phaeobacter gallaeciensis DSM 26640
Subsystem of EMBL GEMs Phaeobacter gallaeciensis DSM 26640, a genome-scale metabolic model of Phaeobacter gallaeciensis DSM 26640. It holds 3 reactions and 3 genes.
The model file names no subsystems; reactions are grouped by the subsystem or pathway that their identifiers have in BiGG, VMH, KEGG or MetaCyc, so a group may be only a fragment of its pathway.

reaction | equation | compartment | EC | gene rule | PMID
FBA2: D Fructose 1 phosphate D glyceraldehyde 3 phosphate lyase | D-Fructose 1-phosphate <=> Dihydroxyacetone phosphate + D-Glyceraldehyde | cytosol | 4.1.2.13 | GAL_RS13545 [WP_024098134_1] | -
MAN1PT: Mannose 1 phosphate guanylyltransferase | GTP + H+ + D-Mannose 1-phosphate => GDP-D-mannose + Diphosphate | cytosol | 2.7.7.13 | GAL_RS17615 [WP_040104326_1] | -
SBTD_D2: D sorbitol dehydrogenase  D fructose producing | NAD+ + D-Sorbitol => D-Fructose + H+ + NADH | cytosol | 1.1.1.15 | GAL_RS13285 [WP_024098085_1] | -